GMP biosynthesis in Oceanobacillus zhaokaii

Class: Purine metabolism. Proteins placed by automatic annotation (unreviewed entries).

Sub-pathway: GMP from XMP (L-Gln route)
Step 1 of 1: GMP synthase (glutamine-hydrolyzing) (EC 6.3.5.2). Genes: guaA (CUC15_03820, A0A345PDR6)
  XMP + L-glutamine + ATP + H2O = GMP + L-glutamate + AMP + diphosphate + 2 H(+) [RHEA:11680]
